Organism: Cucumis sativus
Source: MapMan bin assignment (MapMan store resource 536)

Genes assigned to this bin (1):
- csav3_3g046990

MapMan bin: RNA processing > RNA homeostasis > NGD No-Go Decay > DOM34-HBS1 aberrant mRNA detection complex > GTPase component HBS1/SPL33/SKI7
Identifier: 16.4.7.1.2
Parent bin: RNA processing > RNA homeostasis > NGD No-Go Decay > DOM34-HBS1 aberrant mRNA detection complex
